Translation factors in Atopobium oral taxon 416 W9116

Genome GCF_018128285.1 (Actinomycetota); 11 of 21 orthologous groups present.

- TufA, Translation elongation factor EF-Tu, a GTPase (COG0050): J4859_RS01225 (WP_212332026.1, 396 aa)
- Pth, Peptidyl-tRNA hydrolase (COG0193; EC 3.1.1.29): J4859_RS02410 (WP_249113724.1, 191 aa)
  an N-acyl-L-alpha-aminoacyl-tRNA + H2O = an N-acyl-L-amino acid + a tRNA + H(+)
- PrfA, Protein chain release factor RF1 (COG0216): J4859_RS15000 (WP_212331188.1, 355 aa)
- Efp, Translation elongation factor P (EF-P)/translation initiation factor 5A (eIF-5A) (COG0231): J4859_RS06655 (WP_256436843.1, 189 aa)
- Tsf, Translation elongation factor EF-Ts (COG0264): J4859_RS09380 (WP_212329330.1, 290 aa)
- InfC, Translation initiation factor IF-3 (COG0290): J4859_RS08110 (WP_212328804.1, 209 aa)
- InfA, Translation initiation factor IF-1 (COG0361): J4859_RS02315 (WP_212332453.1, 72 aa)
- FusA, Translation elongation factor EF-G, a GTPase (COG0480): J4859_RS02110 (WP_212332383.1, 700 aa), J4859_RS15425 (WP_212331353.1, 691 aa)
- InfB, Translation initiation factor IF-2, a GTPase (COG0532): J4859_RS08390 (WP_212328973.1, 908 aa)
- PrfB, Protein chain release factor PrfB (COG1186): J4859_RS14670 (WP_212331051.1, 374 aa)
- PrfC, Peptide chain release factor RF-3 (COG4108): J4859_RS13125 (WP_212330418.1, 537 aa)
Not found in this genome: SUI1 (COG0023), SUI2 (COG1093), GCD2 (COG1184), eRF1 (COG1503), GCD7 (COG1601), TIF6 (COG1976), EFB1 (COG2092), SelB (COG3276), TEF1 (COG5256), GCD11 (COG5257)
